Organism: Carica papaya
Source: MapMan bin assignment (PLAZA 5.0)

Genes assigned to this bin (1):
- Cpa.g.sc199.14

MapMan bin: Protein translocation > nucleus > nucleocytoplasmic transport > nuclear pore complex (NPC) > outer ring > scaffold nucleoporin (NUP43)
Identifier: 23.5.1.1.1.6
Parent bin: Protein translocation > nucleus > nucleocytoplasmic transport > nuclear pore complex (NPC) > outer ring
